DTTP biosynthesis in Rhodoferax fermentans

Class: Pyrimidine metabolism. Proteins placed by automatic annotation (unreviewed entries).

Member: thymidylate synthase (EC 2.1.1.45). Genes: thyA (RF819_18060, A0A1T1AW71)
  dUMP + (6R)-5,10-methylene-5,6,7,8-tetrahydrofolate = 7,8-dihydrofolate + dTMP [RHEA:12104]
